Transport in Campylobacter corcagiensis CIT 045
Subsystem of EMBL GEMs Campylobacter corcagiensis CIT 045, a genome-scale metabolic model of Campylobacter corcagiensis CIT 045. It holds 47 reactions and 37 genes.
The model file names no subsystems; reactions are grouped by the subsystem or pathway that their identifiers have in BiGG, VMH, KEGG or MetaCyc, so a group may be only a fragment of its pathway.

- H+ [extracellular space] + 2-Phosphoglycolate [extracellular space] ⇌ 2-Phosphoglycolate [cytosol] + H+ [cytosol]. 2 Phosphoglycolate transport inout via proton symport, no gene assigned.
- 4-Aminobenzoate [extracellular space] ⇌ 4-Aminobenzoate [cytosol]. 4 aminobenzoate extracellular to cytosol, no gene assigned.
- Adenosine [extracellular space] + H+ [extracellular space] → Adenosine [cytosol] + H+ [cytosol]. Adenosine transport in via proton symport, no gene assigned.
- L-Asparagine [extracellular space] + H+ [extracellular space] ⇌ L-Asparagine [cytosol] + H+ [cytosol]. L asparagine reversible transport via proton symport, encoded by WP_025803410.1.
- L-Aspartate [extracellular space] + H+ [extracellular space] ⇌ L-Aspartate [cytosol] + H+ [cytosol]. L aspartate reversible transport via proton symport, encoded by WP_025803410.1.
- Calcium [cytosol] + H+ [extracellular space] ⇌ H+ [cytosol] + Calcium [extracellular space]. Calcium transport inout via proton antiporter, no gene assigned.
- ATP [cytosol] + Cadmium [cytosol] + H2O [cytosol] → ADP [cytosol] + H+ [cytosol] + Phosphate [cytosol] + Cadmium [extracellular space]. Cadmium transport out via ABC system (EC 3.6.3.46), encoded by WP_025802951.1 or WP_025803546.1 or WP_034971700.1.
- Citrate [extracellular space] + H+ [extracellular space] + Nickel [extracellular space] → Citrate [cytosol] + H+ [cytosol] + Nickel [cytosol]. Citrate transport in via Ni complex, no gene assigned.
- Co2+ [cytosol] ⇌ Co2+ [extracellular space]. Cobalt (Co+2) transport via diffusion (extracellular to cytoplasm), no gene assigned.
- ATP [cytosol] + Cu2+ [cytosol] + H2O [cytosol] → ADP [cytosol] + H+ [cytosol] + Phosphate [cytosol] + Cu2+ [extracellular space]. Copper export via ATPase (EC 3.6.3.4), encoded by WP_025803382.1.
- Cys-Gly [extracellular space] + H+ [extracellular space] → Cys-Gly [cytosol] + H+ [cytosol]. Cys Gly transport in via symport, no gene assigned.
- Dodecanoate (n-C12:0) [periplasm] + H+ [periplasm] → Dodecanoate (n-C12:0) [cytosol] + H+ [cytosol]. Dodecanoate transport via proton symport, no gene assigned.
- ATP [cytosol] + H2O [cytosol] + Fe2+ [extracellular space] → ADP [cytosol] + Fe2+ [cytosol] + H+ [cytosol] + Phosphate [cytosol]. Iron (II) transport via ABC system, encoded by WP_025803550.1 or (WP_025803550.1 and WP_025803551.1).
- ATP [cytosol] + H2O [cytosol] + Fe3+ [extracellular space] → ADP [cytosol] + Fe3+ [cytosol] + H+ [cytosol] + Phosphate [cytosol]. Iron (III) transport via ABC system (EC 3.6.3.30), encoded by WP_025803776.1 and WP_025803777.1 and WP_025803778.1.
- H+ [extracellular space] + Folate [extracellular space] ⇌ H+ [cytosol] + Folate [cytosol]. Folate transport via proton simport, no gene assigned.
- 2 Phosphate [cytosol] + D-Glucose 1-phosphate [extracellular space] → D-Glucose 1-phosphate [cytosol] + 2 Phosphate [extracellular space]. Glucose 1 phosphate transport via phosphate antiport, no gene assigned.
- 2 Phosphate [cytosol] + D-Glucose 6-phosphate [extracellular space] → D-Glucose 6-phosphate [cytosol] + 2 Phosphate [extracellular space]. Glucose-6-phosphate transport via phosphate antiport, no gene assigned.
- D-Galactose [extracellular space] + H+ [extracellular space] → D-Galactose [cytosol] + H+ [cytosol]. D galactose transport in via proton symport, no gene assigned.
- D-Glucuronate [extracellular space] + H+ [extracellular space] ⇌ D-Glucuronate [cytosol] + H+ [cytosol]. D-glucuronate transport via proton symport, reversible, no gene assigned.
- ATP [cytosol] + H2O [cytosol] + L-Glutamine [extracellular space] → ADP [cytosol] + L-Glutamine [cytosol] + H+ [cytosol] + Phosphate [cytosol]. L-glutamine transport via ABC system (EC 3.6.3.21), encoded by WP_025801812.1 and WP_025801814.1 and WP_025801818.1 and WP_025801832.1.
- ATP [cytosol] + H2O [cytosol] + L-Glutamate [extracellular space] → ADP [cytosol] + L-Glutamate [cytosol] + H+ [cytosol] + Phosphate [cytosol]. L-glutamate transport via ABC system (EC 3.6.3.21), encoded by WP_025803169.1 and WP_025803170.1.
- L-Glutamate [extracellular space] + H+ [extracellular space] ⇌ L-Glutamate [cytosol] + H+ [cytosol]. L glutamate transport via proton symport  reversible, encoded by WP_025801836.1 or WP_025803351.1.
- L-Glutamate [extracellular space] + Sodium [extracellular space] → L-Glutamate [cytosol] + Sodium [cytosol]. Na+/glutamate symport, encoded by WP_025803351.1.
- Glycerol 3-phosphate [extracellular space] + H+ [extracellular space] → Glycerol 3-phosphate [cytosol] + H+ [cytosol]. Glycerol 3 phosphate transport in via proton symport, no gene assigned.
- H+ [extracellular space] + L-Isoleucine [extracellular space] ⇌ H+ [cytosol] + L-Isoleucine [cytosol]. L isoleucine reversible transport via proton symport, encoded by WP_025802626.1.
- H+ [extracellular space] + L-Leucine [extracellular space] ⇌ H+ [cytosol] + L-Leucine [cytosol]. L leucine reversible transport via proton symport, encoded by WP_025802626.1.
- L-Leucine [periplasm] + Sodium [periplasm] ⇌ L-Leucine [cytosol] + Sodium [cytosol]. L-leucine transport in via sodium symport, encoded by WP_025802626.1.
- L-Lactate [cytosol] + Sodium [cytosol] + 2 H+ [extracellular space] + L-Malate [extracellular space] → 2 H+ [cytosol] + L-Malate [cytosol] + L-Lactate [extracellular space] + Sodium [extracellular space]. Malate HNa lactate antiporter, encoded by WP_025803210.1.
- H+ [extracellular space] + L-Malate [extracellular space] ⇌ H+ [cytosol] + L-Malate [cytosol]. L malate reversible transport via proton symport, encoded by WP_025803410.1.
- H+ [periplasm] + L-Malate [periplasm] ⇌ H+ [cytosol] + L-Malate [cytosol]. Malate transport via diffusion (periplasm to cytosol), no gene assigned.
- H+ [extracellular space] + D-Mannose 1-phosphate [extracellular space] ⇌ H+ [cytosol] + D-Mannose 1-phosphate [cytosol]. MAN1P transport inout via proton symport, no gene assigned.
- H+ [extracellular space] + D-Mannose 6-phosphate [extracellular space] ⇌ H+ [cytosol] + D-Mannose 6-phosphate [cytosol]. MAN6P transport inout via proton symport, no gene assigned.
- ATP [cytosol] + H2O [cytosol] + L-Methionine [extracellular space] → ADP [cytosol] + H+ [cytosol] + L-Methionine [cytosol] + Phosphate [cytosol]. L-methionine transport via ABC system, encoded by (WP_025803491.1 and WP_025803514.1 and WP_025803516.1) or (WP_025803513.1 and WP_025803514.1 and WP_025803516.1).
- ATP [cytosol] + H2O [cytosol] + L methionine R oxide [extracellular space] → ADP [cytosol] + H+ [cytosol] + Phosphate [cytosol] + L methionine R oxide [cytosol]. L methionine R oxide transport via ABC system, encoded by WP_025803513.1 and WP_025803514.1 and WP_025803516.1.
- Magnesium [extracellular space] → Magnesium [cytosol]. Magnesium transport in/out via permease (no H+), encoded by WP_081755088.1.
- ATP [cytosol] + H2O [cytosol] + Molybdate [extracellular space] → ADP [cytosol] + H+ [cytosol] + Molybdate [cytosol] + Phosphate [cytosol]. Molybdate transport via ABC system (EC 3.6.3.29), encoded by WP_025801917.1 and WP_025801919.1 and WP_025801923.1 and WP_025801925.1.
- Sodium [cytosol] + 2 H+ [extracellular space] → 2 H+ [cytosol] + Sodium [extracellular space]. Sodium proton antiporter (H:NA is 2), encoded by WP_025802135.1 or WP_025803175.1.
- H+ [periplasm] + Octadecanoate (n-C18:0) [periplasm] → H+ [cytosol] + Octadecanoate (n-C18:0) [cytosol]. Octadecanoate transport via proton symport, no gene assigned.
- H+ [periplasm] + Octadecenoate (n-C18:1) [periplasm] → H+ [cytosol] + Octadecenoate (n-C18:1) [cytosol]. Octadecenoate transport via proton symport, no gene assigned.
- ATP [cytosol] + H2O [cytosol] + Phosphate [extracellular space] → ADP [cytosol] + H+ [cytosol] + 2 Phosphate [cytosol]. Phosphate transport via ABC system (EC 3.6.3.27), encoded by WP_025803206.1 or (WP_025803203.1 and WP_025803204.1 and WP_025803206.1 and WP_081755087.1).
- H+ [extracellular space] + D-O-Phosphoserine [extracellular space] ⇌ H+ [cytosol] + D-O-Phosphoserine [cytosol]. D O Phosphoserine transport inout via proton symport, no gene assigned.
- Sulfur [extracellular space] ⇌ Sulfur [cytosol]. Sulfur diffusion, spontaneous (no gene).
- H+ [cytosol] + Succinate [cytosol] → H+ [extracellular space] + Succinate [extracellular space]. Succinate efflux via proton symport, encoded by WP_025803465.1.
- ATP [cytosol] + H2O [cytosol] + Sulfate [extracellular space] → ADP [cytosol] + H+ [cytosol] + Phosphate [cytosol] + Sulfate [cytosol]. Sulfate transport via ABC system (EC 3.6.3.25), encoded by WP_025801917.1 and WP_025801919.1 and WP_025801923.1 and WP_025801925.1.
- ATP [cytosol] + H2O [cytosol] + Thiosulfate [extracellular space] → ADP [cytosol] + H+ [cytosol] + Phosphate [cytosol] + Thiosulfate [cytosol]. Thiosulfate transport via ABC system (EC 3.6.3.25), encoded by WP_025801917.1 and WP_025801919.1 and WP_025801923.1 and WP_025801925.1.
- H+ [extracellular space] + Uracil [extracellular space] → H+ [cytosol] + Uracil [cytosol]. Uracil transport in via proton symport, encoded by WP_025802527.1.
- H+ [extracellular space] + L-Valine [extracellular space] ⇌ H+ [cytosol] + L-Valine [cytosol]. L valine reversible transport via proton symport, encoded by WP_025802626.1.